L-isoleucine biosynthesis in Methylomonas denitrificans

Class: Amino-acid biosynthesis. Proteins placed by automatic annotation (unreviewed entries).

Sub-pathway: 2-oxobutanoate from L-threonine
Step 1 of 1: threonine ammonia-lyase (EC 4.3.1.19). Genes: ilvA (JT25_018735, A0A126T8V9)
  L-threonine = 2-oxobutanoate + NH4(+) [RHEA:22108]

Sub-pathway: L-isoleucine from 2-oxobutanoate
Step 1 of 4: acetolactate synthase (EC 2.2.1.6). Genes: JT25_016080 (A0A126T7B6), JT25_016085 (A0A126T7G9)
  2 pyruvate + H(+) = (2S)-2-acetolactate + CO2 [RHEA:25249]
Step 2 of 4: ketol-acid reductoisomerase (NADP(+)) (EC 1.1.1.86); ketol-acid reductoisomerase [NAD(P)(+)] (EC 1.1.1.383). Genes: ilvC (JT25_016075, A0A126T7E8)
  (2R)-2,3-dihydroxy-3-methylbutanoate + NADP(+) = (2S)-2-acetolactate + NADPH + H(+) [RHEA:22068]
  (2R,3R)-2,3-dihydroxy-3-methylpentanoate + NADP(+) = (S)-2-ethyl-2-hydroxy-3-oxobutanoate + NADPH + H(+) [RHEA:13493]
Step 3 of 4: dihydroxy-acid dehydratase (EC 4.2.1.9). Genes: ilvD (JT25_017290, A0A126T844)
  (2R,3R)-2,3-dihydroxy-3-methylpentanoate = (S)-3-methyl-2-oxopentanoate + H2O [RHEA:27694]
  (2R)-2,3-dihydroxy-3-methylbutanoate = 3-methyl-2-oxobutanoate + H2O [RHEA:24809]
Step 4 of 4: branched-chain-amino-acid transaminase (EC 2.6.1.42). Genes: ilvE (JT25_006185, A0A126T1X5)
  L-isoleucine + 2-oxoglutarate = (S)-3-methyl-2-oxopentanoate + L-glutamate [RHEA:24801]
  L-valine + 2-oxoglutarate = 3-methyl-2-oxobutanoate + L-glutamate [RHEA:24813]
  L-leucine + 2-oxoglutarate = 4-methyl-2-oxopentanoate + L-glutamate [RHEA:18321]
